Taurine and hypotaurine metabolism - Shewanella denitrificans
KEGG pathway sdn00430
Organism: Shewanella denitrificans (Prokaryotes > Bacteria > other Gammaproteobacteria > Shewanella)
Derived from the reference map by orthology, which does not show that the pathway is active here.
Class: Metabolism > Metabolism of other amino acids

[Phosphate acetyltransferase-acetate kinase pathway, acetyl-CoA => acetate (module M00579, complete in this genome)]
1) Acetyl-CoA <=> Acetyl phosphate. Acetyl-CoA + Orthophosphate <=> CoA + Acetyl phosphate (R00230, EC 2.3.1.8). Catalysed by phosphate acetyltransferase: Sden_2410.
2) Acetyl phosphate <=> Acetate. ATP + Acetate <=> ADP + Acetyl phosphate (R00315, EC 2.7.2.1). Catalysed by acetate kinase: Sden_2409.

[Further reactions]
- L-Glutamate => 2-Oxoglutarate. L-Glutamate + NAD+ + H2O <=> 2-Oxoglutarate + Ammonia + NADH + H+ (R00243, EC 1.4.1.2). Catalysed by glutamate dehydrogenase: Sden_1729.
- Taurine => 5-L-Glutamyl-taurine. (5-L-Glutamyl)-peptide + Taurine <=> Peptide + 5-L-Glutamyl-taurine (R01687, EC 2.3.2.2). Catalysed by gamma-glutamyltranspeptidase / glutathione hydrolase: Sden_1655.
- L-Alanine <=> Pyruvate. L-Alanine + NAD+ + H2O <=> Pyruvate + Ammonia + NADH + H+ (R00396, EC 1.4.1.1). Catalysed by alanine dehydrogenase: Sden_1741.

[Modules complete in this genome]
- Phosphate acetyltransferase-acetate kinase pathway, acetyl-CoA => acetate (M00579)
